Organism: Micromonospora chaiyaphumensis. Proteins placed by automatic annotation (unreviewed entries).

Sub-pathway: 1-deoxy-D-xylulose 5-phosphate from D-glyceraldehyde 3-phosphate and pyruvate
Step 1 of 1: 1-deoxy-D-xylulose-5-phosphate synthase (EC 2.2.1.7). Genes: dxs (GA0070214_11297, A0A1C4Z880)
  D-glyceraldehyde 3-phosphate + pyruvate + H(+) = 1-deoxy-D-xylulose 5-phosphate + CO2 [RHEA:12605]

Pathway: 1-deoxy-D-xylulose 5-phosphate biosynthesis (metabolic intermediate biosynthesis) in Micromonospora chaiyaphumensis.
